UMP biosynthesis via de novo pathway in Fusarium mundagurra

Class: Pyrimidine metabolism. Proteins placed by automatic annotation (unreviewed entries).

Sub-pathway: (S)-dihydroorotate from bicarbonate
Step 2 of 3: aspartate carbamoyltransferase (EC 2.1.3.2); carbamoyl-phosphate synthase (glutamine-hydrolyzing) (EC 6.3.5.5); carbamoyl-phosphate synthase (ammonia) (EC 6.3.4.16); glutaminase (EC 3.5.1.2). Genes: FMUND_8303 (A0A8H5YHF5)
  carbamoyl phosphate + L-aspartate = N-carbamoyl-L-aspartate + phosphate + H(+) [RHEA:20013]
  hydrogencarbonate + L-glutamine + 2 ATP + H2O = carbamoyl phosphate + L-glutamate + 2 ADP + phosphate + 2 H(+) [RHEA:18633]
  hydrogencarbonate + NH4(+) + 2 ATP = carbamoyl phosphate + 2 ADP + phosphate + 2 H(+) [RHEA:18029]
  L-glutamine + H2O = L-glutamate + NH4(+) [RHEA:15889]

Sub-pathway: UMP from orotate
Step 1 of 2: orotate phosphoribosyltransferase (EC 2.4.2.10). Genes: FMUND_6078 (A0A8H5YT77)
  orotidine 5'-phosphate + diphosphate = orotate + 5-phospho-alpha-D-ribose 1-diphosphate [RHEA:10380]

Not placed at a step:
Member: dihydroorotate oxidase (fumarate) (EC 1.3.98.1). Genes: FMUND_5355 (A0A8H6DIP3)
  (S)-dihydroorotate + fumarate = orotate + succinate [RHEA:30059]
Other members. Genes: FMUND_3623 (A0A8H5Z296), FMUND_14580 (A0A8H6D195)
